One subsystem of 1756150.10 (emmamglass/ProbioticsAndWomensHealth), a genome-scale metabolic model of Elizabethkingia ursingii: 20 reactions and 23 genes.
The model file names no subsystems; reactions are grouped by the subsystem or pathway that their identifiers have in BiGG, VMH, KEGG or MetaCyc, so a group may be only a fragment of its pathway.
The model names genes by KEGG entries, such as sld:T261_0279. These are probably homologs, not this organism's own genes.

reaction | equation | compartment | EC | gene rule | PMID
(S)-Methylmalonate semialdehyde:NAD+ oxidoreductase | 3-Oxo-2-methylpropanoate + H2O + NAD <=> Methylmalonate + NADH + 2 H+ | cytosol | 1.2.1.3 | sld:T261_0279 or ego:BBD34_18725 | -
(2S,3S)-3-hydroxy-2-methylbutanoyl-CoA:NAD+ oxidoreductase | 2-methyl-3-hydroxy-butyryl-CoA + NAD <=> NADH + H+ + 2-Methylacetoacetyl-CoA | cytosol | 1.1.1.178, 1.1.1.35 | ngv:CDO52_07320 or ego:BBD34_13335 | -
Acetyl-Coa C-Acyltransferase | 2-Methylacetoacetyl-CoA + CoA <=> Propionyl-CoA + Acetyl-CoA | cytosol | 2.3.1.16, 2.3.1.9 | ego:BBD34_06670 or ego:BBD34_00250 | -
Methylmalonate-Semialdehyde Dehydrogenase (Acylating) | NAD + CoA + (2S)-2-methyl-3-oxopropanoate <=> NADH + CO2 + Propionyl-CoA | cytosol | 1.2.1.27 | ego:BBD34_04425 | -
(S)-3-Hydroxyisobutyryl-CoA hydro-lyase | Methacrylyl-CoA + H2O <=> (S)-3-Hydroxyisobutyryl-CoA | cytosol | 4.2.1.17 | ngv:CDO52_07320 or anx:ACH33_09500 | -
3-Hydroxy-2-methylpropanoate:NAD+ oxidoreductase | (2R)-3-hydroxy-2-methylpropanoate + NAD <=> (2S)-2-methyl-3-oxopropanoate + NADH + H+ | cytosol | 1.1.1.31, 1.1.1.35 | ngv:CDO52_07320 or ego:BBD34_13335 or tbi:Tbis_2099 or ego:BBD34_04410 | -
Unsaturated Acyl-Coa Hydratase | 2-methyl-3-hydroxy-butyryl-CoA <=> Tiglyl-CoA + H2O | cytosol | 4.2.1.17 | ngv:CDO52_07320 or anx:ACH33_09500 | -
Valine Transaminase | L-Valine + 2-Oxoglutarate <=> L-Glutamate + 3-Methyl-2-oxobutanoate | cytosol | 2.6.1.42, 2.6.1.6 | ego:BBD34_18420 or tmar:MARIT_1303 | -
Isoleucine Transaminase | L-Isoleucine + 2-Oxoglutarate <=> L-Glutamate + 3MOP | cytosol | 2.6.1.42 | ego:BBD34_18420 or tmar:MARIT_1303 | -
BRANCHED-CHAINAMINOTRANSFERLEU-RXN | L-Leucine + 2-Oxoglutarate <=> L-Glutamate + 4MOP | cytosol | 2.6.1.42, 2.6.1.6, 2.6.1.67 | ego:BBD34_18420 or tmar:MARIT_1303 | -
3-methyl-2-oxobutanoate dehydrogenase, 4-Methyl-2-oxopentanoate transforming | TPP + H+ + 4MOP <=> CO2 + 3-Methyl-1-hydroxybutyl-TPP | cytosol | 1.2.4.4 | rag:B739_1688 or stq:Spith_2022 or ego:BBD34_02860 or app:CAP2UW1_1243 | -
3-methyl-2-oxobutanoate dehydrogenase, 3-Methyl-2-oxopentanoate transforming | 3MOP + TPP + H+ <=> 2-Methyl-1-hydroxybutyl-TPP + CO2 | cytosol | 1.2.4.4 | rag:B739_1688 or stq:Spith_2022 or ego:BBD34_02860 or app:CAP2UW1_1243 | -
3-methyl-2-oxobutanoate dehydrogenase | TPP + H+ + 3-Methyl-2-oxobutanoate <=> CO2 + 2-Methyl-1-hydroxypropyl-TPP | cytosol | 1.2.4.4 | rag:B739_1688 or stq:Spith_2022 or ego:BBD34_02860 or app:CAP2UW1_1243 | -
3-methyl-2-oxobutanoate dehydrogenase, 2-Methyl-1-hydroxypropyl-ThPP transforming | 2-Methyl-1-hydroxypropyl-TPP + Lipoamide <=> TPP + S-(2-Methylpropionyl)-dihydrolipoamide | cytosol | 1.2.4.4 | rag:B739_1688 or stq:Spith_2022 or ego:BBD34_02860 or app:CAP2UW1_1243 | -
(R)-Methylmalonyl-Coa Coa-Carbonylmutase | L-methylmalonyl-CoA <=> Succinyl-CoA | cytosol | 5.4.99.2 | ego:BBD34_00320 or ego:BBD34_08590 or pfla:Pflav_041560 | -
Methylglutaconyl-Coa Hydratase | HMG-CoA <=> 3-Methylglutaconyl-CoA + H2O | cytosol | 4.2.1.18 | ego:BBD34_06640 | -
Methylmalonyl-Coa Epimerase | L-methylmalonyl-CoA <=> D-methylmalonyl-CoA | cytosol | 5.1.99.1 | ego:BBD34_04545 | -
Isovaleryl-Coa Dehydrogenase | Isovaleryl-CoA + FAD <=> FADH2 + Dimethylacryloyl-CoA | cytosol | 1.3.8.4, 1.3.99.10, 1.3.99.3 | spdr:G6053_20605 | -
Enoyl-Coa Hydratase, 3-Hydroxyisovaleryl-Coa Forming | H2O + Dimethylacryloyl-CoA <=> 3-Hydroxyisovaleryl-CoA | cytosol | 4.2.1.17 | ngv:CDO52_07320 or anx:ACH33_09500 | -
Beta-Methylcrotonyl-Coa Carboxylase | ATP + H2CO3 + Dimethylacryloyl-CoA => ADP + Phosphate + H+ + 3-Methylglutaconyl-CoA | cytosol | 6.4.1.4 | ego:BBD34_11080 | -

Genes: rag:B739_1688, stq:Spith_2022, ego:BBD34_02860, app:CAP2UW1_1243, sld:T261_0279, ego:BBD34_18725, ego:BBD34_06670, ego:BBD34_00250, ngv:CDO52_07320, ego:BBD34_13335, anx:ACH33_09500, tbi:Tbis_2099, ego:BBD34_04410, ego:BBD34_18420, tmar:MARIT_1303, ego:BBD34_00320, ego:BBD34_08590, pfla:Pflav_041560, ego:BBD34_06640, ego:BBD34_04545, ego:BBD34_04425, ego:BBD34_11080, spdr:G6053_20605

Subsystem: Valine, leucine and isoleucine degradation